Carotenoid biosynthesis - Neisseria elongata
KEGG pathway nel00906
Organism: Neisseria elongata (Prokaryotes > Bacteria > Betaproteobacteria > Neisseria)
Derived from the reference map by orthology, which does not show that the pathway is active here.
Class: Metabolism > Metabolism of terpenoids and polyketides

Reactions
  Geranylgeranyl diphosphate => Prephytoene diphosphate. 2 Geranylgeranyl diphosphate <=> Diphosphate + Prephytoene diphosphate (R02065, EC 2.5.1.32). Catalysed by 15-cis-phytoene synthase: NELON_09785.
  Prephytoene diphosphate => 15-cis-Phytoene. Prephytoene diphosphate <=> Diphosphate + 15-cis-Phytoene (R04218, EC 2.5.1.32). Catalysed by 15-cis-phytoene synthase: NELON_09785.
  Prephytoene diphosphate => 15-cis-Phytoene. Prephytoene diphosphate <=> all-trans-Phytoene + Diphosphate (R07270, EC 2.5.1.32). Catalysed by 15-cis-phytoene synthase: NELON_09785.
